Organism: Leptospirillum ferriphilum YSK. Proteins placed by automatic annotation (unreviewed entries).

Sub-pathway: alpha-ribazole from 5,6-dimethylbenzimidazole
Step 1 of 2: nicotinate-nucleotide--dimethylbenzimidazole phosphoribosyltransferase (EC 2.4.2.21). Genes: cobT (Y981_05770, A0A059XYS5)
  5,6-dimethylbenzimidazole + nicotinate beta-D-ribonucleotide = alpha-ribazole 5'-phosphate + nicotinate + H(+) [RHEA:11196]

Pathway: alpha-ribazole biosynthesis (nucleoside biosynthesis) in Leptospirillum ferriphilum YSK.
